# Protein homeostasis > protein quality control > ER Quality Control (ERQC) machinery > calnexin/calreticulin chaperone system > CNX-CRT cycle > lectin chaperone (CNX)

Organism: Brassica oleracea
Source: MapMan bin assignment (PLAZA 5.0)

Genes assigned to this bin (3):
- BolC2t12222H
- BolC3t18791H
- BolC9t53746H

Identifier: 19.1.1.1.1.1
Parent bin: Protein homeostasis > protein quality control > ER Quality Control (ERQC) machinery > calnexin/calreticulin chaperone system > CNX-CRT cycle
